Biosynthesis of various plant secondary metabolites - Paraburkholderia caffeinilytica
KEGG pathway pcaf00999
Organism: Paraburkholderia caffeinilytica (Prokaryotes > Bacteria > Betaproteobacteria > Paraburkholderia)
The steps and any description are KEGG's general ones. This genome's genes are matched to them by orthology.
Class: Metabolism > Biosynthesis of other secondary metabolites

[Reactions]
cis-beta-D-Glucosyl-2-hydroxycinnamate => cis-2-Hydroxycinnamate. cis-beta-D-Glucosyl-2-hydroxycinnamate + H2O <=> cis-2-Hydroxycinnamate + D-Glucose (R04998, EC 3.2.1.21). Catalysed by beta-glucosidase: DSC91_007184.
3-Dehydroshikimate => 3,5-Dehydroshikimate. 3-Dehydroshikimate + NADP+ <=> 3,5-Dehydroshikimate + NADPH + H+ (R12885, EC 1.1.1.25). Catalysed by shikimate dehydrogenase: DSC91_004834.
